# Peptidoglycan biosynthesis - Rickettsia prowazekii Dachau
KEGG pathway rpz00550
Organism: Rickettsia prowazekii Dachau (Prokaryotes > Bacteria > Alphaproteobacteria > Rickettsia)
Genes are placed on KEGG's reference pathway by orthology. The organism may not use every step.
Class: Metabolism > Glycan biosynthesis and metabolism

Peptidoglycan is a macromolecule made of long aminosugar strands cross-linked by short peptides. It forms the cell wall in bacteria surrounding the cytoplasmic membrane. The glycan strands are typically comprised of repeating N-acetylglucosamine (GlcNAc) and N-acetylmuramic acid (MurNAc) disaccharides. Each MurNAc is linked to a peptide of three to five amino acid residues. Disaccharide subunits are first assembled on the cytoplasmic side of the bacterial membrane on a polyisoprenoid anchor (lipid I and II). Polymerization of disaccharide subunits by transglycosylases and cross-linking of glycan strands by transpeptidases occur on the other side of the membrane. Bacterial cell wall biosynthesis inhibitors form a major class of antibiotics.

Reactions
UDP-N-acetyl-alpha-D-glucosamine => UDP-N-acetyl-3-(1-carboxyvinyl)-D-glucosamine. Phosphoenolpyruvate + UDP-N-acetyl-alpha-D-glucosamine <=> UDP-N-acetyl-3-(1-carboxyvinyl)-D-glucosamine + Orthophosphate (R00660, EC 2.5.1.7). Catalysed by UDP-N-acetylglucosamine 1-carboxyvinyltransferase: MA3_02815.
UDP-N-acetyl-3-(1-carboxyvinyl)-D-glucosamine => UDP-N-acetylmuramate. UDP-N-acetylmuramate + NAD+ <=> UDP-N-acetyl-3-(1-carboxyvinyl)-D-glucosamine + NADH + H+ (R03191, EC 1.3.1.98). Catalysed by UDP-N-acetylmuramate dehydrogenase: murB (MA3_01220).
UDP-N-acetylmuramate => UDP-N-acetylmuramoyl-L-alanine. ATP + UDP-N-acetylmuramate + L-Alanine <=> ADP + Orthophosphate + UDP-N-acetylmuramoyl-L-alanine (R03193, EC 6.3.2.8). Catalysed by UDP-N-acetylmuramate--alanine ligase: murC (MA3_01215).
UDP-N-acetylmuramoyl-L-alanine => UDP-N-acetylmuramoyl-L-alanyl-D-glutamate. ATP + UDP-N-acetylmuramoyl-L-alanine + D-Glutamate <=> ADP + Orthophosphate + UDP-N-acetylmuramoyl-L-alanyl-D-glutamate (R02783, EC 6.3.2.9). Catalysed by UDP-N-acetylmuramoylalanine--D-glutamate ligase: murD (MA3_02015).
UDP-N-acetylmuramoyl-L-alanyl-gamma-D-glutamyl-L-lysine + D-Alanyl-D-alanine => UDPMurNAc(oyl-L-Ala-D-gamma-Glu-L-Lys-D-Ala-D-Ala). ATP + UDP-N-acetylmuramoyl-L-alanyl-gamma-D-glutamyl-L-lysine + D-Alanyl-D-alanine <=> ADP + Orthophosphate + UDPMurNAc(oyl-L-Ala-D-gamma-Glu-L-Lys-D-Ala-D-Ala) (R04573, EC 6.3.2.10). Catalysed by UDP-N-acetylmuramoyl-tripeptide--D-alanyl-D-alanine ligase: MA3_02890.
UDPMurNAc(oyl-L-Ala-D-gamma-Glu-L-Lys-D-Ala-D-Ala) + di-trans,poly-cis-Undecaprenyl phosphate => MurAc(oyl-L-Ala-D-gamma-Glu-L-Lys-D-Ala-D-Ala)-diphospho-undecaprenol. UDPMurNAc(oyl-L-Ala-D-gamma-Glu-L-Lys-D-Ala-D-Ala) + di-trans,poly-cis-Undecaprenyl phosphate <=> UMP + MurAc(oyl-L-Ala-D-gamma-Glu-L-Lys-D-Ala-D-Ala)-diphospho-undecaprenol (R05629, EC 2.7.8.13). Catalysed by phospho-N-acetylmuramoyl-pentapeptide-transferase: mraY (MA3_02885).
MurAc(oyl-L-Ala-D-gamma-Glu-L-Lys-D-Ala-D-Ala)-diphospho-undecaprenol => Undecaprenyl-diphospho-N-acetylmuramoyl-(N-acetylglucosamine)-L-alanyl-gamma-D-glutamyl-L-lysyl-D-alanyl-D-alanine. MurAc(oyl-L-Ala-D-gamma-Glu-L-Lys-D-Ala-D-Ala)-diphospho-undecaprenol + UDP-N-acetyl-alpha-D-glucosamine <=> Undecaprenyl-diphospho-N-acetylmuramoyl-(N-acetylglucosamine)-L-alanyl-gamma-D-glutamyl-L-lysyl-D-alanyl-D-alanine + UDP (R05662, EC 2.4.1.227). Catalysed by UDP-N-acetylglucosamine--N-acetylmuramyl-(pentapeptide) pyrophosphoryl-undecaprenol N-acetylglucosamine transferase: murG (MA3_02025).
UDP-N-acetylmuramoyl-L-alanyl-D-glutamate => UDP-N-acetylmuramoyl-L-alanyl-gamma-D-glutamyl-meso-2,6-diaminopimelate. ATP + UDP-N-acetylmuramoyl-L-alanyl-D-glutamate + meso-2,6-Diaminoheptanedioate <=> ADP + Orthophosphate + UDP-N-acetylmuramoyl-L-alanyl-gamma-D-glutamyl-meso-2,6-diaminopimelate (R02788, EC 6.3.2.13). Catalysed by UDP-N-acetylmuramoyl-L-alanyl-D-glutamate--2,6-diaminopimelate ligase: murE (MA3_02895).
UDP-N-acetylmuramoyl-L-alanyl-gamma-D-glutamyl-meso-2,6-diaminopimelate + D-Alanyl-D-alanine => UDP-N-acetylmuramoyl-L-alanyl-D-glutamyl-6-carboxy-L-lysyl-D-alanyl-D-alanine. ATP + UDP-N-acetylmuramoyl-L-alanyl-gamma-D-glutamyl-meso-2,6-diaminopimelate + D-Alanyl-D-alanine <=> ADP + Orthophosphate + UDP-N-acetylmuramoyl-L-alanyl-D-glutamyl-6-carboxy-L-lysyl-D-alanyl-D-alanine (R04617, EC 6.3.2.10). Catalysed by UDP-N-acetylmuramoyl-tripeptide--D-alanyl-D-alanine ligase: MA3_02890.
UDP-N-acetylmuramoyl-L-alanyl-D-glutamyl-6-carboxy-L-lysyl-D-alanyl-D-alanine + di-trans,poly-cis-Undecaprenyl phosphate => Undecaprenyl-diphospho-N-acetylmuramoyl-L-alanyl-D-glutamyl-meso-2,6-diaminopimeloyl-D-alanyl-D-alanine. UDP-N-acetylmuramoyl-L-alanyl-D-glutamyl-6-carboxy-L-lysyl-D-alanyl-D-alanine + di-trans,poly-cis-Undecaprenyl phosphate <=> UMP + Undecaprenyl-diphospho-N-acetylmuramoyl-L-alanyl-D-glutamyl-meso-2,6-diaminopimeloyl-D-alanyl-D-alanine (R05630, EC 2.7.8.13). Catalysed by phospho-N-acetylmuramoyl-pentapeptide-transferase: mraY.
Undecaprenyl-diphospho-N-acetylmuramoyl-L-alanyl-D-glutamyl-meso-2,6-diaminopimeloyl-D-alanyl-D-alanine => Undecaprenyl-diphospho-N-acetylmuramoyl-(N-acetylglucosamine)-L-alanyl-D-glutamyl-meso-2,6-diaminopimeloyl-D-alanyl-D-alanine. Undecaprenyl-diphospho-N-acetylmuramoyl-L-alanyl-D-glutamyl-meso-2,6-diaminopimeloyl-D-alanyl-D-alanine + UDP-N-acetyl-alpha-D-glucosamine <=> Undecaprenyl-diphospho-N-acetylmuramoyl-(N-acetylglucosamine)-L-alanyl-D-glutamyl-meso-2,6-diaminopimeloyl-D-alanyl-D-alanine + UDP (R05032, EC 2.4.1.227). Catalysed by UDP-N-acetylglucosamine--N-acetylmuramyl-(pentapeptide) pyrophosphoryl-undecaprenol N-acetylglucosamine transferase: murG.
UDP-N-acetyl-3-(1-carboxyvinyl)-D-glucosamine => UDP-N-acetylmuramate. UDP-N-acetylmuramate + NADP+ <=> UDP-N-acetyl-3-(1-carboxyvinyl)-D-glucosamine + NADPH + H+ (R03192, EC 1.3.1.98). Catalysed by UDP-N-acetylmuramate dehydrogenase: murB.
D-Alanine <=> D-Alanyl-D-alanine. ATP + 2 D-Alanine <=> ADP + Orthophosphate + D-Alanyl-D-alanine (R01150, EC 6.3.2.4). Catalysed by D-alanine-D-alanine ligase: ddl (MA3_01225).
trans,trans-Farnesyl diphosphate => di-trans,poly-cis-Undecaprenyl diphosphate. trans,trans-Farnesyl diphosphate + 8 Isopentenyl diphosphate <=> di-trans,poly-cis-Undecaprenyl diphosphate + 8 Diphosphate (R06447, EC 2.5.1.31). Catalysed by undecaprenyl diphosphate synthase: MA3_02090.

Other genes on the map
MA3_00965: bifunctional penicillin-binding protein 1C [K05367; EC 2.4.99.28]
MA3_01370: rod shape-determining protein rodA [K05837; EC 2.4.99.28]
MA3_01910: penicillin-binding protein DACF precursor (dacF) [K07258; EC 3.4.16.4]
MA3_02020: cell division protein FtsW [K03588; EC 2.4.99.28]
MA3_02740: penicillin-binding protein [K05515; EC 3.4.16.4]
MA3_02750: penicillin-binding protein [K03587; EC 3.4.16.4]
MA3_03950: penicillin-binding protein 1A (mrcA) [K05366; EC 2.4.99.28, 3.4.16.4]

Compounds on the reference map, across all species
UDP-N-acetyl-alpha-D-glucosamine; D-Alanine; trans,trans-Farnesyl diphosphate; UDP-N-acetylmuramoyl-L-alanyl-D-glutamate; D-Alanyl-D-alanine; UDP-N-acetylmuramate; UDP-N-acetylmuramoyl-L-alanine; di-trans,poly-cis-Undecaprenyl diphosphate; UDP-N-acetyl-3-(1-carboxyvinyl)-D-glucosamine; UDPMurNAc(oyl-L-Ala-D-gamma-Glu-L-Lys-D-Ala-D-Ala); MurAc(oyl-L-Ala-D-gamma-Glu-L-Lys-D-Ala-D-Ala)-diphospho-undecaprenol; UDP-N-acetylmuramoyl-L-alanyl-gamma-D-glutamyl-meso-2,6-diaminopimelate; UDP-N-acetylmuramoyl-L-alanyl-D-glutamyl-6-carboxy-L-lysyl-D-alanyl-D-alanine; UDP-N-acetylmuramoyl-L-alanyl-gamma-D-glutamyl-L-lysine; Undecaprenyl-diphospho-N-acetylmuramoyl-(N-acetylglucosamine)-L-alanyl-gamma-D-glutamyl-L-lysyl-D-alanyl-D-alanine; Undecaprenyl-diphospho-N-acetylmuramoyl-(N-acetylglucosamine)-L-alanyl-D-isoglutaminyl-L-lysyl-D-alanyl-D-alanine; Undecaprenyl-diphospho-N-acetylmuramoyl-(N-acetylglucosamine)-L-alanyl-D-isoglutaminyl-L-lysyl-(glycyl)5-D-alanyl-D-alanine; Crosslinked peptidoglycan; Undecaprenyl-diphospho-N-acetylmuramoyl-L-alanyl-D-glutamyl-meso-2,6-diaminopimeloyl-D-alanyl-D-alanine; Undecaprenyl-diphospho-N-acetylmuramoyl-(N-acetylglucosamine)-L-alanyl-D-glutamyl-meso-2,6-diaminopimeloyl-D-alanyl-D-alanine; Undecaprenyl-diphospho-N-acetylmuramoyl-(N-acetylglucosamine)-L-alanyl-D-isoglutaminyl-L-lysyl-(glycyl)-D-alanyl-D-alanine; Undecaprenyl-diphospho-N-acetylmuramoyl-(N-acetylglucosamine)-L-alanyl-D-isoglutaminyl-L-lysyl-(glycyl)3-D-alanyl-D-alanine; Undecaprenyl-diphospho-N-acetylmuramoyl-(N-acetylglucosamine)-L-alanyl-gamma-D-glutamyl-L-lysyl-(L-alanyl-L-alanyl)-D-alanyl-D-alanine; Undecaprenyl-diphospho-N-acetylmuramoyl-(N-acetylglucosamine)-L-alanyl-gamma-D-glutamyl-L-lysyl-(L-alanyl)-D-alanyl-D-alanine; di-trans,poly-cis-Undecaprenyl phosphate; di-trans,poly-cis-Undecaprenol; UDP-N-acetyl-alpha-D-muramoyl-L-alanyl-L-glutamate

Related pathways
D-Amino acid metabolism; Amino sugar and nucleotide sugar metabolism; Terpenoid backbone biosynthesis
